Protein neddylation in Polytolypa hystricis UAMH7299

Class: Protein modification. Proteins placed by automatic annotation (unreviewed entries).

Other members. Genes: AJ80_08940 (A0A2B7WZW2), AJ80_04954 (A0A2B7Y7P7)
